Organism: Glycine max
Source: MapMan bin assignment (PLAZA 5.0)

Genes assigned to this bin (2):
- LOC100794018 (autophagy-related protein 11)
- LOC100792447 (autophagy-related protein 11)

MapMan bin: Protein homeostasis > autophagy > initiation complex > multifunctional scaffold component ATG11
Identifier: 19.3.1.3
Parent bin: Protein homeostasis > autophagy > initiation complex
